Lipoprotein biosynthesis (signal peptide cleavage) in Streptomyces spinoverrucosus

Class: Protein modification. Proteins placed by automatic annotation (unreviewed entries).

Other members. Genes: lspA (SSP24_17040, A0A4Y3VEB4)
